Pathway: Starch and sucrose metabolism - Burkholderia orbicola
KEGG pathway bcm00500
Organism: Burkholderia orbicola (Prokaryotes > Bacteria > Betaproteobacteria > Burkholderia)
The steps and any description are KEGG's general ones. This genome's genes are matched to them by orthology.
Class: Metabolism > Carbohydrate metabolism

[Trehalose biosynthesis, D-glucose-1P => trehalose (module M00565, partly present)]
1. D-Glucose 1-phosphate => ADP-glucose. Reaction R00948. No gene is listed for this step.
2. ADP-glucose => Amylose. Reaction R02421. No gene is listed for this step.
3. Amylose <=> Starch (R02110, EC 2.4.1.18). Catalysed by 1,4-alpha-glucan branching enzyme: Bcenmc03_6086.
4. Starch => Maltodextrin. Starch + n H2O <=> (n+1) Maltodextrin (R11261, EC 3.2.1.68). Catalysed by isoamylase: Bcenmc03_6085.
5. Maltodextrin <=> 1-alpha-D-[(1->4)-alpha-D-Glucosyl](n-1)-alpha-D-glucopyranoside (R01824, EC 5.4.99.15). Catalysed by (1->4)-alpha-D-glucan 1-alpha-D-glucosylmutase: Bcenmc03_6082.
6. 1-alpha-D-[(1->4)-alpha-D-Glucosyl](n-1)-alpha-D-glucopyranoside => alpha,alpha-Trehalose. 1-alpha-D-[(1->4)-alpha-D-Glucosyl](n-1)-alpha-D-glucopyranoside + H2O <=> alpha,alpha-Trehalose + Maltodextrin (R11256, EC 3.2.1.141). Catalysed by maltooligosyltrehalose trehalohydrolase: Bcenmc03_6084.

[Further reactions]
* D-Glucose 1-phosphate => UDP-glucose. UTP + D-Glucose 1-phosphate <=> Diphosphate + UDP-glucose (R00289, EC 2.7.7.9). Catalysed by UTP--glucose-1-phosphate uridylyltransferase: Bcenmc03_1418, Bcenmc03_3552.
* Starch => D-Glucose 1-phosphate. Starch + Orthophosphate <=> Amylose + D-Glucose 1-phosphate (R02111, EC 2.4.1.1). Catalysed by 4-alpha-glucanotransferase: Bcenmc03_6083.
* D-Glucose 1-phosphate <=> D-Glucose 6-phosphate (R08639, EC 5.4.2.2). Catalysed by phosphomannomutase / phosphoglucomutase: Bcenmc03_0863.
* D-Glucose => D-Glucose 6-phosphate. ATP + D-Glucose <=> ADP + D-Glucose 6-phosphate (R00299, EC 2.7.1.2). Catalysed by glucokinase: Bcenmc03_0926.
* alpha,alpha-Trehalose => D-Glucose. alpha,alpha-Trehalose + H2O <=> 2 D-Glucose (R00010, EC 3.2.1.28). Catalysed by alpha,alpha-trehalase: Bcenmc03_5421.
* D-Glucose 6-phosphate <=> D-Fructose 6-phosphate (R00771, EC 5.3.1.9). Catalysed by glucose-6-phosphate isomerase: Bcenmc03_1940.
* UDP-glucose + D-Glucose 6-phosphate => alpha,alpha'-Trehalose 6-phosphate. UDP-glucose + alpha-D-Glucose 6-phosphate <=> UDP + alpha,alpha'-Trehalose 6-phosphate (R02737, EC 2.4.1.15). Catalysed by trehalose 6-phosphate synthase: Bcenmc03_1134, Bcenmc03_2398, Bcenmc03_5864.
* alpha,alpha'-Trehalose 6-phosphate => alpha,alpha-Trehalose. alpha,alpha'-Trehalose 6-phosphate + H2O <=> alpha,alpha-Trehalose + Orthophosphate (R02778, EC 3.1.3.12). Catalysed by trehalose 6-phosphate phosphatase: Bcenmc03_1133.
* alpha-Maltose 1-phosphate => Amylose. alpha-Maltose 1-phosphate + Amylose(n) <=> Orthophosphate + Amylose(n+2) (R09994, EC 2.4.99.16). Catalysed by starch synthase (maltosyl-transferring): Bcenmc03_6088.
* Cellobiose => D-Glucose. Cellobiose + H2O <=> 2 D-Glucose (R00306, EC 3.2.1.21). Catalysed by beta-glucosidase: Bcenmc03_2418, Bcenmc03_3321.
* Cellodextrin => Cellobiose + D-Glucose. Cellodextrin + (n-2) H2O <=> (n-2) D-Glucose + Cellobiose (R02887, EC 3.2.1.21). Catalysed by beta-glucosidase: Bcenmc03_2418, Bcenmc03_3321.
* Starch <=> Dextrin + Maltose (R02112, EC 3.2.1.1). Catalysed by maltose alpha-D-glucosyltransferase / alpha-amylase: Bcenmc03_6087.
* Maltose => D-Glucose. Maltose + H2O <=> 2 D-Glucose (R00028, EC 3.2.1.20). Catalysed by alpha-glucosidase: Bcenmc03_3358.
* Maltose <=> alpha,alpha-Trehalose (R01557, EC 5.4.99.16). Catalysed by maltose alpha-D-glucosyltransferase / alpha-amylase: Bcenmc03_6087.
* Maltose => D-Glucose + Amylose. Amylose + n D-Glucose <=> n Maltose (R05196, EC 2.4.1.25). Catalysed by 4-alpha-glucanotransferase: Bcenmc03_6083.
* Maltodextrin => Maltose. Maltodextrin + H2O <=> Maltose (R11262, EC 3.2.1.1). Catalysed by maltose alpha-D-glucosyltransferase / alpha-amylase: Bcenmc03_6087.
* Sucrose => D-Glucose + D-Fructose. Sucrose + H2O <=> D-Fructose + D-Glucose (R00801, EC 3.2.1.20). Catalysed by alpha-glucosidase: Bcenmc03_3358.
* D-Fructose => D-Fructose 6-phosphate. ATP + D-Fructose <=> ADP + D-Fructose 6-phosphate (R00760, EC 2.7.1.4). Catalysed by fructokinase: Bcenmc03_1516, Bcenmc03_2621, Bcenmc03_2994.
* Sucrose => Levan + D-Glucose. D-Glucose + Levan <=> Sucrose + Levan (R05140, EC 2.4.1.10). Catalysed by levansucrase: Bcenmc03_3247.
* UDP-glucose => Cellulose. UDP-glucose + Cellulose <=> UDP + Cellulose (R02889, EC 2.4.1.12). Catalysed by cellulose synthase (UDP-forming): Bcenmc03_1363.
* beta-D-Glucoside => D-Glucose. beta-D-Glucoside + H2O <=> D-Glucose + ROH (R03527, EC 3.2.1.21). Catalysed by beta-glucosidase: Bcenmc03_2418, Bcenmc03_3321.
